# Protein export - Aneurinibacillus soli
KEGG pathway asoc03060
Organism: Aneurinibacillus soli (Prokaryotes > Bacteria > Bacilli > Aneurinibacillus)
Derived from the reference map by orthology, which does not show that the pathway is active here.
Class: Genetic Information Processing > Folding, sorting and degradation

[Genes]
- CB4_00174: preprotein translocase subunit SecY [K03076]
- CB4_00237: preprotein translocase subunit SecE [K03073]
- CB4_00778: preprotein translocase subunit SecG [K03075]
- CB4_01201: bifunctional preprotein translocase subunit SecD/SecF [K03072]
- CB4_01202: preprotein translocase subunit SecF [K03074]
- CB4_01196: preprotein translocase subunit YajC [K03210]
- misCA (CB4_00387): Membrane protein insertase MisCA precursor [K03217]
- CB4_00703: preprotein translocase subunit SecA [K03070; EC 7.4.2.8]
- ffh (CB4_01745): Signal recognition particle protein [K03106; EC 3.6.5.4]
- ftsY (CB4_01743): Signal recognition particle receptor FtsY [K03110]
- sipP (CB4_03346): Signal peptidase I P [K03100; EC 3.4.21.89]
- sipS (CB4_01301): Signal peptidase I S [K03100; EC 3.4.21.89]
- sipT (CB4_01752): Signal peptidase I T [K03100; EC 3.4.21.89]
- lspA (CB4_01686): Lipoprotein signal peptidase [K03101; EC 3.4.23.36]
